Coumarin biosynthesis (via 2-coumarate)

Organism: Oryza meridionalis
Source: Plant Reactome R-OME-1119284; GO: coumarin biosynthetic process (GO:0009805)

Inferred computationally, by protein orthology, from the curated rice pathway; names of forms and residue numbers follow that pathway's proteins.

Part of: Secondary metabolism

Steps:

Step 1: coumarinic acid-beta-D-glucoside+H2O->coumarinate+beta-D-glucose
Inputs: coumarinic acid-beta-D-glucoside + H2O
Outputs: coumarinate + beta-D-glucose
Takes place in: cytosol
Enzyme or catalyst: Homologues of Os3bglu7 - beta-glucosidase (LOC_OS03G49600.1), beta-glucosidase activity (EC 3.2.1.21)
Where:
  coumarinic acid-beta-D-glucoside = 2-(beta-D-glucosyloxy)-cis-cinnamic acid
  coumarinate = 2-(beta-D-glucosyloxy)-cis-cinnamate
  beta-D-glucose = D-glucopyranose
  Homologues of Os3bglu7 - beta-glucosidase (LOC_OS03G49600.1) = any of OMERI03G27650, OMERI03G27250

Participating genes (2): OMERI03G27250, OMERI03G27650